# Sobic.008G136100 targets

Organism: Sorghum bicolor
Source: PlantRegMap
Method: promoter motif matches that lie in conserved elements or pass the FunTFBS conservation filter

Targets with a functional binding site (FunTFBS) (91):
Sobic.001G033100, Sobic.001G084900, Sobic.001G085000, Sobic.001G104900, Sobic.001G140200, Sobic.001G149100, Sobic.001G159032, Sobic.001G162266, Sobic.001G231400, Sobic.001G274400, Sobic.001G317400, Sobic.001G334600, Sobic.001G459100, Sobic.001G499600, Sobic.001G508300, Sobic.001G521700, Sobic.001G537100, Sobic.002G021200, Sobic.002G055400, Sobic.002G091300, Sobic.002G124700, Sobic.002G143500, Sobic.002G190200, Sobic.002G236100, Sobic.002G266400,
Sobic.002G266500, Sobic.002G337700, Sobic.002G373800, Sobic.002G398700, Sobic.002G406200, Sobic.003G040300, Sobic.003G046300, Sobic.003G088600, Sobic.003G097100, Sobic.003G097200, Sobic.003G117400, Sobic.003G125100, Sobic.003G171950, Sobic.003G288300, Sobic.003G321800, Sobic.003G329100, Sobic.004G045632, Sobic.004G046700, Sobic.004G083250, Sobic.004G085800, Sobic.004G085900, Sobic.004G118500, Sobic.004G129800, Sobic.004G142000, Sobic.004G245100,
Sobic.004G247100, Sobic.004G257800, Sobic.004G293600, Sobic.004G328200, Sobic.004G335500, Sobic.005G013400, Sobic.005G100900, Sobic.005G172700, Sobic.006G034100, Sobic.006G050800, Sobic.006G071814, Sobic.006G183800, Sobic.007G009100, Sobic.007G025300, Sobic.007G027700, Sobic.007G033100, Sobic.007G082200, Sobic.007G138300, Sobic.007G206200, Sobic.007G221300, Sobic.008G042100, Sobic.008G054700, Sobic.008G101300, Sobic.008G104400, Sobic.008G114700,
Sobic.009G009900, Sobic.009G077400, Sobic.009G123100, Sobic.009G142500, Sobic.010G000900, Sobic.010G012300, Sobic.010G023900, Sobic.010G053700, Sobic.010G064000, Sobic.010G099400, Sobic.010G134400, Sobic.010G202800, Sobic.010G202900, Sobic.010G205800, Sobic.010G217532, Sobic.010G267000

Targets with a motif in a conserved element (451):
Sobic.001G001000, Sobic.001G005800, Sobic.001G018200, Sobic.001G019400, Sobic.001G021300, Sobic.001G021500, Sobic.001G028400, Sobic.001G028800, Sobic.001G043601, Sobic.001G044600, Sobic.001G058300, Sobic.001G065100, Sobic.001G070000, Sobic.001G086050, Sobic.001G093400, Sobic.001G105000, Sobic.001G105100, Sobic.001G108350, Sobic.001G109300, Sobic.001G119800, Sobic.001G120400, Sobic.001G138000, Sobic.001G158300, Sobic.001G158500, Sobic.001G164500,
Sobic.001G179100, Sobic.001G197400, Sobic.001G207301, Sobic.001G220000, Sobic.001G227500, Sobic.001G230400, Sobic.001G233200, Sobic.001G234500, Sobic.001G237100, Sobic.001G237200, Sobic.001G250750, Sobic.001G293600, Sobic.001G294100, Sobic.001G295100, Sobic.001G297800, Sobic.001G299900, Sobic.001G300600, Sobic.001G306000, Sobic.001G307500, Sobic.001G309000, Sobic.001G315300, Sobic.001G321400, Sobic.001G334501, Sobic.001G338000, Sobic.001G339100,
Sobic.001G353000, Sobic.001G370200, Sobic.001G383300, Sobic.001G384800, Sobic.001G388200, Sobic.001G391500, Sobic.001G397600, Sobic.001G400101, Sobic.001G409700, Sobic.001G410600, Sobic.001G411800, Sobic.001G413500, Sobic.001G418700, Sobic.001G424650, Sobic.001G424700, Sobic.001G427100, Sobic.001G439000, Sobic.001G441100, Sobic.001G450000, Sobic.001G455200, Sobic.001G455300, Sobic.001G468500, Sobic.001G478500, Sobic.001G483500, Sobic.001G488900,
Sobic.001G494000, Sobic.001G501000, Sobic.001G502700, Sobic.001G505300, Sobic.001G522200, Sobic.001G526500, Sobic.001G529301, Sobic.001G538425, Sobic.002G006700, Sobic.002G009000, Sobic.002G011900, Sobic.002G039301, Sobic.002G041666, Sobic.002G045800, Sobic.002G047400, Sobic.002G092200, Sobic.002G111100, Sobic.002G118700, Sobic.002G139600, Sobic.002G150032, Sobic.002G163500, Sobic.002G201000, Sobic.002G208900, Sobic.002G230900, Sobic.002G259800,
Sobic.002G260800, Sobic.002G262600, Sobic.002G263900, Sobic.002G266800, Sobic.002G268900, Sobic.002G273000, Sobic.002G274000, Sobic.002G283500, Sobic.002G288000, Sobic.002G299800, Sobic.002G302100, Sobic.002G329400, Sobic.002G337100, Sobic.002G339300, Sobic.002G344000, Sobic.002G352900, Sobic.002G360600, Sobic.002G362200, Sobic.002G373300, Sobic.002G374600, Sobic.002G383100, Sobic.002G383600, Sobic.002G401200, Sobic.002G419900, Sobic.002G431500,
Sobic.003G005100, Sobic.003G007700, Sobic.003G013400, Sobic.003G027000, Sobic.003G027400, Sobic.003G035100, Sobic.003G042000, Sobic.003G047800, Sobic.003G055500, Sobic.003G055600, Sobic.003G062300, Sobic.003G078100, Sobic.003G094900, Sobic.003G104200, Sobic.003G115100, Sobic.003G119266, Sobic.003G127350, Sobic.003G129900, Sobic.003G142900, Sobic.003G146450, Sobic.003G148500, Sobic.003G159101, Sobic.003G164200, Sobic.003G168425, Sobic.003G168600,
Sobic.003G169000, Sobic.003G169300, Sobic.003G171900, Sobic.003G172000, Sobic.003G172500, Sobic.003G172600, Sobic.003G172800, Sobic.003G173200, Sobic.003G181600, Sobic.003G182700, Sobic.003G185600, Sobic.003G191700, Sobic.003G195000, Sobic.003G209200, Sobic.003G219600, Sobic.003G226500, Sobic.003G236000, Sobic.003G248500, Sobic.003G254800, Sobic.003G259200, Sobic.003G264400, Sobic.003G276700, Sobic.003G281400, Sobic.003G281450, Sobic.003G289800,
Sobic.003G294400, Sobic.003G300600, Sobic.003G302200, Sobic.003G304900, Sobic.003G308700, Sobic.003G316200, Sobic.003G317300, Sobic.003G319000, Sobic.003G319200, Sobic.003G326700, Sobic.003G348100, Sobic.003G350800, Sobic.003G359200, Sobic.003G359800, Sobic.003G406600, Sobic.003G417900, Sobic.003G419900, Sobic.003G428100, Sobic.004G018150, Sobic.004G030200, Sobic.004G048000, Sobic.004G058700, Sobic.004G058900, Sobic.004G065000, Sobic.004G068750,
Sobic.004G078700, Sobic.004G078800, Sobic.004G085400, Sobic.004G089450, Sobic.004G095500, Sobic.004G103200, Sobic.004G104800, Sobic.004G106700, Sobic.004G113800, Sobic.004G115100, Sobic.004G117466, Sobic.004G117600, Sobic.004G131300, Sobic.004G135366, Sobic.004G139900, Sobic.004G179600, Sobic.004G185900, Sobic.004G209800, Sobic.004G213800, Sobic.004G222900, Sobic.004G231400, Sobic.004G233200, Sobic.004G238500, Sobic.004G242900, Sobic.004G249000,
Sobic.004G252300, Sobic.004G255550, Sobic.004G259500, Sobic.004G259600, Sobic.004G263800, Sobic.004G272300, Sobic.004G273000, Sobic.004G283100, Sobic.004G283900, Sobic.004G292833, Sobic.004G300900, Sobic.004G305500, Sobic.004G325600, Sobic.004G325700, Sobic.004G333100, Sobic.004G333700, Sobic.004G336800, Sobic.004G337600, Sobic.004G337950, Sobic.005G008001, Sobic.005G011400, Sobic.005G013901, Sobic.005G017400, Sobic.005G018700, Sobic.005G019750,
Sobic.005G019800, Sobic.005G027400, Sobic.005G034300, Sobic.005G038700, Sobic.005G057201, Sobic.005G062100, Sobic.005G063200, Sobic.005G084800, Sobic.005G110493, Sobic.005G111400, Sobic.005G111600, Sobic.005G122900, Sobic.005G129600, Sobic.005G131600, Sobic.005G156400, Sobic.005G187600, Sobic.005G191700, Sobic.005G198000, Sobic.005G210000, Sobic.005G223300, Sobic.006G017800, Sobic.006G021800, Sobic.006G027200, Sobic.006G027900, Sobic.006G033500,
Sobic.006G047100, Sobic.006G048201, Sobic.006G060200, Sobic.006G069500, Sobic.006G072501, Sobic.006G082500, Sobic.006G082600, Sobic.006G083050, Sobic.006G090900, Sobic.006G091100, Sobic.006G091900, Sobic.006G094900, Sobic.006G097200, Sobic.006G104600, Sobic.006G108400, Sobic.006G111400, Sobic.006G111450, Sobic.006G112850, Sobic.006G124800, Sobic.006G124850, Sobic.006G129900, Sobic.006G131000, Sobic.006G134100, Sobic.006G136800, Sobic.006G143400,
Sobic.006G144600, Sobic.006G148000, Sobic.006G155400, Sobic.006G163401, Sobic.006G172200, Sobic.006G182300, Sobic.006G182500, Sobic.006G192200, Sobic.006G193500, Sobic.006G197100, Sobic.006G198500, Sobic.006G199900, Sobic.006G204850, Sobic.006G205100, Sobic.006G208200, Sobic.006G208800, Sobic.006G211600, Sobic.006G212350, Sobic.006G213300, Sobic.006G223200, Sobic.006G223900, Sobic.006G224800, Sobic.006G227500, Sobic.006G228300, Sobic.006G231500,
Sobic.006G233400, Sobic.006G233500, Sobic.006G238700, Sobic.006G241000, Sobic.006G248500, Sobic.006G252100, Sobic.006G252200, Sobic.006G254600, Sobic.006G256100, Sobic.006G261300, Sobic.006G261650, Sobic.006G266000, Sobic.006G268900, Sobic.006G271800, Sobic.007G032500, Sobic.007G034100, Sobic.007G037100, Sobic.007G047450, Sobic.007G051700, Sobic.007G078000, Sobic.007G078600, Sobic.007G079500, Sobic.007G110200, Sobic.007G115801, Sobic.007G125300,
Sobic.007G132900, Sobic.007G137400, Sobic.007G144900, Sobic.007G152701, Sobic.007G191200, Sobic.007G194000, Sobic.007G202540, Sobic.007G208500, Sobic.007G209500, Sobic.007G226900, Sobic.007G227100, Sobic.008G009700, Sobic.008G037400, Sobic.008G044000, Sobic.008G070500, Sobic.008G070800, Sobic.008G086100, Sobic.008G087000, Sobic.008G088400, Sobic.008G089233, Sobic.008G102100, Sobic.008G102200, Sobic.008G102300, Sobic.008G102400, Sobic.008G105500,
Sobic.008G107800, Sobic.008G132300, Sobic.008G145800, Sobic.008G148400, Sobic.008G159250, Sobic.008G159901, Sobic.008G160400, Sobic.008G165700, Sobic.008G169400, Sobic.008G172800, Sobic.008G175900, Sobic.008G180600, Sobic.008G183900, Sobic.008G187500, Sobic.009G000400, Sobic.009G004800, Sobic.009G011100, Sobic.009G024100, Sobic.009G027200, Sobic.009G033200, Sobic.009G039800, Sobic.009G042800, Sobic.009G049300, Sobic.009G053500, Sobic.009G054600,
Sobic.009G059300, Sobic.009G061400, Sobic.009G067000, Sobic.009G080700, Sobic.009G087360, Sobic.009G087600, Sobic.009G102600, Sobic.009G136700, Sobic.009G140900, Sobic.009G153100, Sobic.009G154300, Sobic.009G154900, Sobic.009G155050, Sobic.009G156200, Sobic.009G162700, Sobic.009G174300, Sobic.009G181700, Sobic.009G194200, Sobic.009G202400, Sobic.009G212100, Sobic.009G216050, Sobic.009G220100, Sobic.009G222900, Sobic.009G224600, Sobic.009G246400,
Sobic.009G246950, Sobic.009G259500, Sobic.010G003000, Sobic.010G006300, Sobic.010G035300, Sobic.010G065800, Sobic.010G074200, Sobic.010G103700, Sobic.010G106800, Sobic.010G116100, Sobic.010G118600, Sobic.010G161100, Sobic.010G183600, Sobic.010G186700, Sobic.010G208900, Sobic.010G210050, Sobic.010G214300, Sobic.010G219000, Sobic.010G227000, Sobic.010G241200, Sobic.010G255700, Sobic.K008450, Sobic.K023600, Sobic.K029400, Sobic.K032300,
Sobic.K032500
